Organism: Carica papaya
Source: PlantRegMap
Method: promoter motif matches that lie in conserved elements or pass the FunTFBS conservation filter

Targets with a functional binding site (FunTFBS) (9):
evm.TU.supercontig_11.70, evm.TU.supercontig_110.34, evm.TU.supercontig_1131.1, evm.TU.supercontig_17.12, evm.TU.supercontig_3.117, evm.TU.supercontig_37.200, evm.TU.supercontig_828.3, evm.TU.supercontig_87.108, gevm.TU.contig_28553.2

Targets with a motif in a conserved element (41):
evm.TU.contig_29435, evm.TU.supercontig_0.185, evm.TU.supercontig_1.207, evm.TU.supercontig_10.208, evm.TU.supercontig_106.46, evm.TU.supercontig_107.8, evm.TU.supercontig_115.60, evm.TU.supercontig_122.2, evm.TU.supercontig_138.36, evm.TU.supercontig_14.222, evm.TU.supercontig_144.3, evm.TU.supercontig_1440.1, evm.TU.supercontig_148.25, evm.TU.supercontig_17.81, evm.TU.supercontig_18.161, evm.TU.supercontig_187.7, evm.TU.supercontig_2.161, evm.TU.supercontig_2.276, evm.TU.supercontig_2.93, evm.TU.supercontig_21.51, evm.TU.supercontig_331.2, evm.TU.supercontig_36.33, evm.TU.supercontig_41.92, evm.TU.supercontig_42.185, evm.TU.supercontig_423.3,
evm.TU.supercontig_43.93, evm.TU.supercontig_5.58, evm.TU.supercontig_53.44, evm.TU.supercontig_55.110, evm.TU.supercontig_6.311, evm.TU.supercontig_64.146, evm.TU.supercontig_65.71, evm.TU.supercontig_66.120, evm.TU.supercontig_66.39, evm.TU.supercontig_68.36, evm.TU.supercontig_70.112, evm.TU.supercontig_72.23, evm.TU.supercontig_72.24, evm.TU.supercontig_835.1, evm.TU.supercontig_86.12, evm.TU.supercontig_9.318

Regulon: evm.TU.supercontig_12.83 targets
